Glycine cleavage in Bacteriovorax stolpii DSM 12778

Genome GCF_002872415.1 (Bdellovibrionota); 5 of 5 orthologous groups present.

- GcvP1, Glycine cleavage system protein P (pyridoxal-binding), N-terminal domain (COG0403; EC 1.4.4.2): C0V70_RS09725 (WP_102243669.1, 1005 aa)
- GcvP2, Glycine cleavage system protein P (pyridoxal-binding), C-terminal domain (COG1003; EC 1.4.4.2): C0V70_RS09725 (WP_102243669.1, 1005 aa)
- GcvT, Glycine cleavage system protein T (aminomethyltransferase) (COG0404; EC 2.1.2.10): C0V70_RS18280 (WP_158649748.1, 358 aa)
- GcvH, Glycine cleavage system protein H (lipoate-binding) (COG0509): C0V70_RS18285 (WP_102245305.1, 129 aa)
- Lpd, Dihydrolipoyl dehydrogenase (COG1249; EC 1.8.1.4): C0V70_RS12120 (WP_102244125.1, 467 aa), C0V70_RS13405 (WP_102244370.1, 461 aa)
